IMP biosynthesis via de novo pathway in Granulicella arctica

Class: Purine metabolism. Proteins placed by automatic annotation (unreviewed entries).

Sub-pathway: IMP from 5-formamido-1-(5-phospho-D-ribosyl)imidazole-4-carboxamide
Step 1 of 1: IMP cyclohydrolase (EC 3.5.4.10); phosphoribosylaminoimidazolecarboxamide formyltransferase (EC 2.1.2.3). Genes: purH (HDF17_002415, A0A7Y9THP1)
  IMP + H2O = 5-formamido-1-(5-phospho-D-ribosyl)imidazole-4-carboxamide [RHEA:18445]
  (6R)-10-formyltetrahydrofolate + 5-amino-1-(5-phospho-beta-D-ribosyl)imidazole-4-carboxamide = 5-formamido-1-(5-phospho-D-ribosyl)imidazole-4-carboxamide + (6S)-5,6,7,8-tetrahydrofolate [RHEA:22192]

Sub-pathway: N(1)-(5-phospho-D-ribosyl)glycinamide from 5-phospho-alpha-D-ribose 1-diphosphate
Step 1 of 2: amidophosphoribosyltransferase (EC 2.4.2.14). Genes: purF (HDF17_000718, A0A7Y9TF78)
  5-phospho-beta-D-ribosylamine + L-glutamate + diphosphate = 5-phospho-alpha-D-ribose 1-diphosphate + L-glutamine + H2O [RHEA:14905]
Step 2 of 2: phosphoribosylamine--glycine ligase (EC 6.3.4.13). Genes: purD (HDF17_000714, A0A7Y9PEG7)
  5-phospho-beta-D-ribosylamine + glycine + ATP = N(1)-(5-phospho-beta-D-ribosyl)glycinamide + ADP + phosphate + H(+) [RHEA:17453]

Sub-pathway: N(2)-formyl-N(1)-(5-phospho-D-ribosyl)glycinamide from N(1)-(5-phospho-D-ribosyl)glycinamide (10-formyl THF route)
Step 1 of 1: phosphoribosylglycinamide formyltransferase 1 (EC 2.1.2.2). Genes: purN (HDF17_000527, A0A7Y9PEJ4)
  N(1)-(5-phospho-beta-D-ribosyl)glycinamide + (6R)-10-formyltetrahydrofolate = N(2)-formyl-N(1)-(5-phospho-beta-D-ribosyl)glycinamide + (6S)-5,6,7,8-tetrahydrofolate + H(+) [RHEA:15053]

Sub-pathway: 5-amino-1-(5-phospho-D-ribosyl)imidazole from N(2)-formyl-N(1)-(5-phospho-D-ribosyl)glycinamide
Step 1 of 2: phosphoribosylformylglycinamidine synthase (EC 6.3.5.3). Genes: purS (HDF17_000414, A0A7Y9PDW3), purL (HDF17_000719, A0A7Y9TJM4)
  N(2)-formyl-N(1)-(5-phospho-beta-D-ribosyl)glycinamide + L-glutamine + ATP + H2O = 2-formamido-N(1)-(5-O-phospho-beta-D-ribosyl)acetamidine + L-glutamate + ADP + phosphate + H(+) [RHEA:17129]
Step 1 of 2: phosphoribosylformylglycinamidine synthase (EC 6.3.5.3); glutaminase (EC 3.5.1.2). Genes: purQ (HDF17_003223, A0A7Y9PJ76)
  N(2)-formyl-N(1)-(5-phospho-beta-D-ribosyl)glycinamide + L-glutamine + ATP + H2O = 2-formamido-N(1)-(5-O-phospho-beta-D-ribosyl)acetamidine + L-glutamate + ADP + phosphate + H(+) [RHEA:17129]
  L-glutamine + H2O = L-glutamate + NH4(+) [RHEA:15889]
Step 2 of 2: phosphoribosylformylglycinamidine cyclo-ligase (EC 6.3.3.1). Genes: purM (HDF17_000525, A0A7Y9TRJ0)
  2-formamido-N(1)-(5-O-phospho-beta-D-ribosyl)acetamidine + ATP = 5-amino-1-(5-phospho-beta-D-ribosyl)imidazole + ADP + phosphate + H(+) [RHEA:23032]

Sub-pathway: 5-amino-1-(5-phospho-D-ribosyl)imidazole-4-carboxylate from 5-amino-1-(5-phospho-D-ribosyl)imidazole (N5-CAIR route)
Step 1 of 2: 5-(carboxyamino)imidazole ribonucleotide synthase (EC 6.3.4.18). Genes: purK (HDF17_000891, A0A7Y9PEW7)
  5-amino-1-(5-phospho-beta-D-ribosyl)imidazole + hydrogencarbonate + ATP = 5-carboxyamino-1-(5-phospho-D-ribosyl)imidazole + ADP + phosphate + 2 H(+) [RHEA:19317]
Step 2 of 2: 5-(carboxyamino)imidazole ribonucleotide mutase (EC 5.4.99.18). Genes: purE (HDF17_000890, A0A7Y9PGA1)
  5-carboxyamino-1-(5-phospho-D-ribosyl)imidazole + H(+) = 5-amino-1-(5-phospho-D-ribosyl)imidazole-4-carboxylate [RHEA:13193]

Sub-pathway: 5-amino-1-(5-phospho-D-ribosyl)imidazole-4-carboxamide from 5-amino-1-(5-phospho-D-ribosyl)imidazole-4-carboxylate
Step 1 of 2: phosphoribosylaminoimidazolesuccinocarboxamide synthase (EC 6.3.2.6). Genes: purC (HDF17_002655, A0A7Y9THW2)
  5-amino-1-(5-phospho-D-ribosyl)imidazole-4-carboxylate + L-aspartate + ATP = (2S)-2-[5-amino-1-(5-phospho-beta-D-ribosyl)imidazole-4-carboxamido]succinate + ADP + phosphate + 2 H(+) [RHEA:22628]
Step 2 of 2: adenylosuccinate lyase (EC 4.3.2.2). Genes: HDF17_003401 (A0A7Y9PL30)
  (2S)-2-[5-amino-1-(5-phospho-beta-D-ribosyl)imidazole-4-carboxamido]succinate = 5-amino-1-(5-phospho-beta-D-ribosyl)imidazole-4-carboxamide + fumarate [RHEA:23920]
  N(6)-(1,2-dicarboxyethyl)-AMP = fumarate + AMP [RHEA:16853]

Sub-pathway: formate from 10-formyl-5,6,7,8-tetrahydrofolate
Step 1 of 1: formyltetrahydrofolate deformylase (EC 3.5.1.10). Genes: purU (HDF17_002684, A0A7Y9TH95)
  (6R)-10-formyltetrahydrofolate + H2O = (6S)-5,6,7,8-tetrahydrofolate + formate + H(+) [RHEA:19833]
